L-tryptophan degradation via kynurenine pathway in Galemys pyrenaicus

Class: Amino-acid degradation. Proteins placed by automatic annotation (unreviewed entries).

Sub-pathway: L-kynurenine from L-tryptophan
Step 1 of 2: tryptophan 2,3-dioxygenase (EC 1.13.11.11). Genes: TDO2 (J0S82_013826, A0A8J6DF70)
  L-tryptophan + O2 = N-formyl-L-kynurenine [RHEA:24536]
